Pathway: Polyketide sugar unit biosynthesis - Ilumatobacter coccineus
KEGG pathway aym00523
Organism: Ilumatobacter coccineus (Prokaryotes > Bacteria > Actinomycetota > Ilumatobacter)
Projected from a reference pathway through KEGG orthologs, so not all of it need apply to this organism.
Class: Metabolism > Metabolism of terpenoids and polyketides

## dTDP-L-Rha biosynthesis, Glc-1P => dTDP-L-Rha (module M00793, complete in this genome)
1) D-Glucose 1-phosphate => dTDP-glucose. dTTP + D-Glucose 1-phosphate <=> Diphosphate + dTDP-glucose (R02328, EC 2.7.7.24). Catalysed by glucose-1-phosphate thymidylyltransferase: rmlA (YM304_28710).
2) dTDP-glucose => dTDP-4-oxo-6-deoxy-D-glucose. dTDP-glucose <=> dTDP-4-oxo-6-deoxy-D-glucose + H2O (R06513, EC 4.2.1.46). Catalysed by dTDP-glucose 4,6-dehydratase: rmlB (YM304_28720).
3) dTDP-4-oxo-6-deoxy-D-glucose <=> dTDP-4-dehydro-beta-L-rhamnose (R06514, EC 5.1.3.13). Catalysed by dTDP-4-dehydrorhamnose 3,5-epimerase: rmlC (YM304_28730).
4) dTDP-4-dehydro-beta-L-rhamnose => dTDP-L-rhamnose. dTDP-L-rhamnose + NADP+ <=> dTDP-4-dehydro-beta-L-rhamnose + NADPH + H+ (R02777, EC 1.1.1.133). Catalysed by dTDP-4-dehydrorhamnose reductase: rmlD (YM304_28700), YM304_10960.

## Compounds on the reference map, across all species
D-Glucose 1-phosphate; dTDP-4-dehydro-beta-L-rhamnose; dTDP-glucose; dTDP-6-deoxy-beta-L-talose; dTDP-L-rhamnose; dTDP-4-amino-4,6-dideoxy-D-glucose; dTDP-D-glucuronate; dTDP-3,4-dioxo-2,6-dideoxy-D-glucose; dTDP-D-fucose; dTDP-4-dimethylamino-4,6-dideoxy-5-C-methyl-D-allose; dTDP-4-oxo-5-C-methyl-L-rhamnose; dTDP-4-amino-4,6-dideoxy-5-C-methyl-D-allose; dTDP-4-oxo-6-deoxy-D-glucose; dTDP-3-oxo-6-deoxy-D-glucose; dTDP-3-oxo-4,6-dideoxy-D-glucose; dTDP-3-amino-3,4,6-trideoxy-D-glucose; dTDP-D-desosamine; dTDP-6-deoxy-D-allose; dTDP-3-methyl-4-oxo-2,6-dideoxy-L-allose; dTDP-L-mycarose; Maltol; dTDP-L-megosamine; dTDP-L-olivose; dTDP-L-oleandrose; dTDP-4-oxo-2,6-dideoxy-D-glucose; dTDP-3-amino-3,6-dideoxy-D-glucose; dTDP-4-oxo-6-deoxy-D-allose; dTDP-4-oxo-2,6-dideoxy-L-mannose; dTDP-4-oxo-2,6-dideoxy-D-allose; dTDP-D-mycaminose; dTDP-3-amino-2,3,6-trideoxy-4-keto-D-glucose; dTDP-5-dimethyl-L-lyxose; dTDP-3-oxo-2,6-dideoxy-D-glucose; dTDP-2,6-dideoxy-D-kanosamine; dTDP-D-angolosamine; dTDP-4-oxo-2,3,6-trideoxy-D-glucose; dTDP-4-amino-2,3,4,6-tetradeoxy-D-glucose; dTDP-D-forosamine; dTDP-3-methyl-4-oxo-2,6-dideoxy-D-glucose; dTDP-3-amino-3,6-dideoxy-alpha-D-galactopyranose; dTDP-3-dimethylamino-3,6-dideoxy-alpha-D-galactopyranose; dTDP-3-dehydro-6-deoxy-alpha-D-galactopyranose; dTDP-3-acetamido-3,6-dideoxy-alpha-D-galactopyranose; dTDP-alpha-D-fucofuranose; dTDP-3-O-methyl-4-oxo-2,6-dideoxy-L-mannose; dTDP-3-N,N-dimethylamino-2,3,6-trideoxy-4-keto-D-glucose; dTDP-3-N,N-dimethylamino-4-oxo-2,3,6-trideoxy-L-allose; dTDP-4-hydroxyamino-4,6-dideoxy-alpha-D-glucose; dTDP-4-deoxy-4-thio-alpha-D-digitoxose; dTDP-3-O-methyl-beta-L-rhamnose; dTDP-4-oxo-alpha-D-xylose; dTDP-4-oxo-2-deoxy-alpha-D-pentos-2-ene; dTDP-4-oxo-2-deoxy-beta-L-xylose; dTDP-4-amino-2,4-dideoxy-beta-L-xylose; dTDP-4-methylamino-2,4-dideoxy-beta-L-xylose; dTDP-4-ethylamino-3-O-methyl-2,4-dideoxy-L-threo-pentopyranose; dTDP-3-methyl-4-oxo-alpha-D-ribopyranose; dTDP-madurosamine

## Modules complete in this genome
dTDP-L-Rha biosynthesis, Glc-1P => dTDP-L-Rha (M00793)

## Related pathways
Novobiocin biosynthesis; Amino sugar and nucleotide sugar metabolism; Streptomycin biosynthesis; Biosynthesis of enediyne antibiotics
